One subsystem of EMBL GEMs Rubripirellula obstinata CECT 8602, a genome-scale metabolic model of Rubripirellula obstinata CECT 8602: 3 reactions and 3 genes.
The model file names no subsystems; reactions are grouped by the subsystem or pathway that their identifiers have in BiGG, VMH, KEGG or MetaCyc, so a group may be only a fragment of its pathway.

1. Adenylate kinase
   CMP + CTP ⇌ 2 CDP  (cytosol)
   Genes: WP_084422852.1

2. Adenylate kinase
   CTP + DCMP ⇌ CDP + DCDP  (cytosol)
   Genes: WP_084422852.1

3. Sulfate adenylyltransferase, EC 2.7.7.4
   ATP + H+ + Sulfate → Adenosine 5'-phosphosulfate + Diphosphate  (cytosol)
   Genes: WP_068267451.1 and WP_068267454.1

Subsystem: Nucleotides